Regulon: Lus10030970.g targets
Species: Linum usitatissimum
Database: PlantRegMap
Method: promoter scan with the factor's binding motif, no further support

Genes with the motif in their promoter (112):
Lus10000041.g, Lus10001083.g, Lus10001138.g, Lus10001300.g, Lus10001474.g, Lus10002202.g, Lus10002369.g, Lus10002766.g, Lus10002877.g, Lus10002887.g, Lus10002946.g, Lus10002947.g, Lus10003314.g, Lus10003469.g, Lus10003715.g, Lus10003884.g, Lus10005278.g, Lus10005655.g, Lus10005662.g, Lus10005938.g, Lus10006834.g, Lus10006982.g, Lus10007090.g, Lus10007092.g, Lus10007692.g,
Lus10008103.g, Lus10008325.g, Lus10008728.g, Lus10009122.g, Lus10009360.g, Lus10009417.g, Lus10009528.g, Lus10009959.g, Lus10010750.g, Lus10011438.g, Lus10011647.g, Lus10011758.g, Lus10012590.g, Lus10012668.g, Lus10012705.g, Lus10012815.g, Lus10012934.g, Lus10012968.g, Lus10013018.g, Lus10013140.g, Lus10013460.g, Lus10014030.g, Lus10014748.g, Lus10015139.g, Lus10015998.g,
Lus10016030.g, Lus10016234.g, Lus10016460.g, Lus10017129.g, Lus10019888.g, Lus10019923.g, Lus10020466.g, Lus10021127.g, Lus10021600.g, Lus10021625.g, Lus10022015.g, Lus10022154.g, Lus10022363.g, Lus10023679.g, Lus10023902.g, Lus10024107.g, Lus10024139.g, Lus10024522.g, Lus10024650.g, Lus10024784.g, Lus10025375.g, Lus10026243.g, Lus10026305.g, Lus10026493.g, Lus10028521.g,
Lus10028730.g, Lus10029147.g, Lus10029724.g, Lus10030192.g, Lus10030196.g, Lus10030749.g, Lus10031539.g, Lus10031751.g, Lus10033073.g, Lus10033904.g, Lus10033965.g, Lus10034180.g, Lus10034520.g, Lus10034945.g, Lus10035819.g, Lus10036226.g, Lus10036263.g, Lus10036285.g, Lus10036544.g, Lus10036602.g, Lus10036664.g, Lus10036783.g, Lus10036784.g, Lus10038740.g, Lus10040358.g,
Lus10040725.g, Lus10040733.g, Lus10040898.g, Lus10041384.g, Lus10041441.g, Lus10041503.g, Lus10041613.g, Lus10041707.g, Lus10041937.g, Lus10042355.g, Lus10042427.g, Lus10042584.g
